# Caprolactam degradation - Limimaricola variabilis
KEGG pathway lvr00930
Organism: Limimaricola variabilis (Prokaryotes > Bacteria > Alphaproteobacteria > Limimaricola)
Genes are placed on KEGG's reference pathway by orthology. The organism may not use every step.
Class: Metabolism > Xenobiotics biodegradation and metabolism

Reactions
- Adipyl-CoA => 5-Carboxy-2-pentenoyl-CoA. Adipyl-CoA + FAD <=> 5-Carboxy-2-pentenoyl-CoA + FADH2 (R06943, EC 1.3.99.-). Catalysed by acyl-CoA dehydrogenase: T8T21_18055.
- 5-Carboxy-2-pentenoyl-CoA => (3S)-3-Hydroxyadipyl-CoA. 5-Carboxy-2-pentenoyl-CoA + H2O <=> (3S)-3-Hydroxyadipyl-CoA (R06942, EC 4.2.1.17). Catalysed by 3-hydroxyacyl-CoA dehydrogenase / enoyl-CoA hydratase / 3-hydroxybutyryl-CoA epimerase: T8T21_00090.
- (3S)-3-Hydroxyadipyl-CoA => 3-Oxoadipyl-CoA. (3S)-3-Hydroxyadipyl-CoA + NAD+ <=> 3-Oxoadipyl-CoA + NADH + H+ (R06941, EC 1.1.1.35). Catalysed by 3-hydroxyacyl-CoA dehydrogenase / enoyl-CoA hydratase / 3-hydroxybutyryl-CoA epimerase: T8T21_00090.
- Cyclohexane => Cyclohexanol. Cyclohexane + Oxygen + NADH + H+ <=> Cyclohexanol + NAD+ + H2O (R06945, EC 1.14.15.3). Catalysed by alkane 1-monooxygenase: T8T21_07555, T8T21_10525.
